beta-Alanine metabolism in Candidatus Bacteroides intestinigallinarum
Subsystem of 2838470.7 (emmamglass/ProbioticsAndWomensHealth), a genome-scale metabolic model of Candidatus Bacteroides intestinigallinarum. It holds 3 reactions and 5 genes.
The model file names no subsystems; reactions are grouped by the subsystem or pathway that their identifiers have in BiGG, VMH, KEGG or MetaCyc, so a group may be only a fragment of its pathway.
Identifiers like boa:Bovatus_04542 are KEGG genes, often of other species, which seem to stand in for this genome's matching genes.

1. L-Aspartate 1-Carboxy-Lyase (Beta-Alanine-Forming) (rxn00346_c), EC 4.1.1.11, 4.1.1.15
   L-Aspartate + H+ => beta-Alanine + CO2  (cytosol)
   Genes: boa:Bovatus_04542 or boa:Bovatus_02705

2. Pantoate:Beta-Alanine Ligase (Amp-Forming) (rxn35352_c), EC 6.3.2.1
   ATP + beta-Alanine + Pantoate => PAN + PPi + AMP + 2 H+  (cytosol)
   Genes: boa:Bovatus_04541

3. Propanoyl-Coa:(Acceptor) 2,3-Oxidoreductase (rxn32155_c), EC 1.3.99.3
   Acrylyl-CoA + FADH2 => FAD + Propionyl-CoA  (cytosol)
   Genes: laj:A0128_11770 or dml:Dmul_11600

Genes: boa:Bovatus_04542, boa:Bovatus_02705, laj:A0128_11770, dml:Dmul_11600, boa:Bovatus_04541